EMBL GEMs Anabaena cylindrica PCC 7122: Fructose and mannose metabolism
Organism: Anabaena cylindrica PCC 7122
3 reactions and 5 genes.
The model file names no subsystems; reactions are grouped by the subsystem or pathway that their identifiers have in BiGG, VMH, KEGG or MetaCyc, so a group may be only a fragment of its pathway.

1. D Fructose 1 phosphate D glyceraldehyde 3 phosphate lyase, EC 4.1.2.13
   D-Fructose 1-phosphate <=> Dihydroxyacetone phosphate + D-Glyceraldehyde  (cytosol)
   Genes: WP_015217327.1

2. Mannose 1 phosphate guanylyltransferase, EC 2.7.7.13
   GTP + H+ + D-Mannose 1-phosphate => GDP-D-mannose + Diphosphate  (cytosol)
   Genes: WP_015212580.1 or WP_015215010.1

3. D sorbitol dehydrogenase  D fructose producing, EC 1.1.1.15
   NAD+ + D-Sorbitol => D-Fructose + H+ + NADH  (cytosol)
   Genes: WP_015212511.1 or WP_015214661.1